Fructose and mannose metabolism in unclassified Prevotella (metagenomic species pangenome msp_1174)
Subsystem of Gut microbiome atlas model msp_1174, a genome-scale metabolic model of unclassified Prevotella (metagenomic species pangenome msp_1174). It holds 7 reactions.
The model file names no subsystems; reactions are grouped by the subsystem or pathway that their identifiers have in BiGG, VMH, KEGG or MetaCyc, so a group may be only a fragment of its pathway.

1. D-Glucitol:NAD+ 2-oxidoreductase, EC 1.1.1.14, 1.1.1.15
   NAD + Sorbitol <=> NADH + H+ + D-Fructose  (cytosol)

2. GTP:alpha-D-mannose-1-phosphate guanylyltransferase, EC 2.7.7.13
   GTP + D-Mannose1-phosphate <=> PPi + GDP-mannose  (cytosol)

3. GDPmannose 4,6-hydro-lyase, EC 4.2.1.47
   GDP-mannose => H2O + GDP-4-dehydro-D-rhamnose  (cytosol)

4. L-Fuculose-1-phosphate lactaldehyde-lyase, EC 4.1.2.17
   L-Fuculose1-phosphate <=> Glycerone-phosphate + L-Lactaldehyde  (cytosol)

5. L-Rhamnulose-1-phosphate lactaldehyde-lyase, EC 4.1.2.19
   L-Rhamnulose 1-phosphate <=> Glycerone-phosphate + L-Lactaldehyde  (cytosol)

6. D-Fructose 1-phosphate D-glyceraldehyde-3-phosphate-lyase, EC 4.1.2.13
   D-fructose-1-phosphate => Glycerone-phosphate + D-Glyceraldehyde  (cytosol)

7. ATP:L-rhamnulose 1-phosphotransferase, EC 2.7.1.5
   ATP + L-Rhamnulose <=> ADP + L-Rhamnulose 1-phosphate  (cytosol)